Organism: Cardamine hirsuta
Source: MapMan bin assignment (PLAZA 5.0)

Genes assigned to this bin (1):
- CARHR243570

MapMan bin: Photosynthesis > photophosphorylation > photosystem II > assembly > HCF244-OHP assembly factor complex > scaffold component HCF244
Identifier: 1.1.1.3.7.1
Parent bin: Photosynthesis > photophosphorylation > photosystem II > assembly > HCF244-OHP assembly factor complex
